Murein Recycling in Solemya velum gill symbiont WH
Subsystem of EMBL GEMs Solemya velum gill symbiont WH, a genome-scale metabolic model of Solemya velum gill symbiont WH. It holds 26 reactions and 20 genes.
The model file names no subsystems; reactions are grouped by the subsystem or pathway that their identifiers have in BiGG, VMH, KEGG or MetaCyc, so a group may be only a fragment of its pathway.

reaction | equation | compartment | EC | gene rule | PMID
Murein D,D-endopeptidase (murein5px4p) (periplasm) | H2O + Two disacharide linked murein units, pentapeptide crosslinked tetrapeptide (A2pm->D-ala) (middle of chain) -> Two linked disacharide pentapeptide and tetrapeptide murein units (uncrosslinked, middle of chain) | periplasm | - | mepA or BOW06_RS11455 | -
Murein D,D-endopeptidase (murein4px4px4p) (periplasm) | H2O + Three disacharide linked murein units (tetrapeptide crosslinked tetrapeptide (A2pm->D-ala) & tetrapeptide corsslinked tetrapeptide (A2pm->D-ala)) (middle of chain) -> Three disacharide linked murein units (tetrapeptide crosslinked tetrapeptide (A2pm->D-ala), one uncrosslinked tetrapaptide) (middle of chain) | periplasm | - | mepA or BOW06_RS11455 | -
Murein lytic transglycosylase (murein4px4p4p) (periplasm) | Three disacharide linked murein units (tetrapeptide crosslinked tetrapeptide (A2pm->D-ala), one uncrosslinked tetrapaptide) (middle of chain) -> N-Acetyl-D-glucosamine(anhydrous)N-Acetylmuramyl-tetrapeptide + Two disacharide linked murein units, tetrapeptide corsslinked tetrapeptide (A2pm->D-ala) (middle of chain) | periplasm | - | WP_043118131.1 or BOW06_RS07445 or WP_052132161.1 or WP_052132293.1 or BOW06_RS09850 or mltB | -
N-Acetyl-D-glucosamine(anhydrous)N-Acetylmuramyl-tetrapeptide amidase (periplasm) | N-Acetyl-D-glucosamine(anhydrous)N-Acetylmuramyl-tetrapeptide + H2O -> L-alanine-D-glutamate-meso-2,6-diaminoheptanedioate-D-alanine + N-Acetyl-D-glucosamine(anhydrous)N-Acetylmuramic acid | periplasm | - | WP_078452622.1 | -
Tetrapeptide (LalaDgluMdapDala) transport via ABC system (periplasm) | ATP [cytosol] + H2O [cytosol] + L-alanine-D-glutamate-meso-2,6-diaminoheptanedioate-D-alanine [periplasm] -> L-alanine-D-glutamate-meso-2,6-diaminoheptanedioate-D-alanine [cytosol] + ADP [cytosol] + H+ [cytosol] + Phosphate [cytosol] | several | - | - | -
UDP-N-acetylmuramate:L-alanyl-gamma-D-glutamyl-meso-diaminopimelate-D-alanine ligase | L-alanine-D-glutamate-meso-2,6-diaminoheptanedioate-D-alanine + ATP + UDP-N-acetylmuramate -> ADP + H+ + Phosphate + UDP-N-acetylmuramoyl-L-alanyl-D-gamma-glutamyl-meso-2,6-diaminopimelate-D-alanine | cytosol | - | mpl | -
UDP-N-acetylmuramoyl-L-alanyl-D-gamma-glutamyl-meso-2,6-diaminopimelate-D-alanine L,D-carboxypeptidase | H2O + UDP-N-acetylmuramoyl-L-alanyl-D-gamma-glutamyl-meso-2,6-diaminopimelate-D-alanine -> D-Alanine + UDP-N-acetylmuramoyl-L-alanyl-D-gamma-glutamyl-meso-2,6-diaminopimelate | cytosol | - | - | -
GlcNAc-anhMurNAc transport in via proton symport (periplasm) | N-Acetyl-D-glucosamine(anhydrous)N-Acetylmuramic acid [periplasm] + H+ [periplasm] -> N-Acetyl-D-glucosamine(anhydrous)N-Acetylmuramic acid [cytosol] + H+ [cytosol] | several | - | WP_078464443.1 | -
N-Acetyl-D-glucosamine(anhydrous)N-Acetylmuramyl beta -1,4-N-acetylglucosaminidase | N-Acetyl-D-glucosamine(anhydrous)N-Acetylmuramic acid + H2O -> N-Acetyl-D-glucosamine + 1,6-anhydrous-N-Acetylmuramate | cytosol | - | WP_043116838.1 or WP_043117562.1 | -
N-acetylglucosamine kinase | N-Acetyl-D-glucosamine + ATP -> N-Acetyl-D-glucosamine 6-phosphate + ADP + H+ | cytosol | 2.7.1.59 | - | -
1,6-anhydrous-N-Acetylmuramate kinase | 1,6-anhydrous-N-Acetylmuramate + ATP + H2O -> N-acetylmuramate 6-phosphate + ADP + H+ | cytosol | - | BOW06_RS01030 | -
GlcNAc-anhMurNAc tetrapeptide transport in via proton symport (periplasm) | N-Acetyl-D-glucosamine(anhydrous)N-Acetylmuramyl-tetrapeptide [periplasm] + H+ [periplasm] -> N-Acetyl-D-glucosamine(anhydrous)N-Acetylmuramyl-tetrapeptide [cytosol] + H+ [cytosol] | several | - | WP_078464443.1 | -
N-Acetyl-D-glucosamine(anhydrous)N-Acetylmuramyl-tetrapeptide amidase | N-Acetyl-D-glucosamine(anhydrous)N-Acetylmuramyl-tetrapeptide + H2O -> L-alanine-D-glutamate-meso-2,6-diaminoheptanedioate-D-alanine + N-Acetyl-D-glucosamine(anhydrous)N-Acetylmuramic acid | cytosol | - | WP_043116953.1 | -
N-Acetyl-D-glucosamine(anhydrous)N-Acetylmuramyl-tetrapeptide beta -1,4-N-acetylglucosaminidase | N-Acetyl-D-glucosamine(anhydrous)N-Acetylmuramyl-tetrapeptide + H2O -> N-Acetyl-D-glucosamine + 1,6-anhydrous-N-Acetylmuramyl-tetrapeptide | cytosol | - | WP_043116838.1 or WP_043117562.1 | -
Anhydrous-N-Acetylmuramyl-tetrapeptide amidase | 1,6-anhydrous-N-Acetylmuramyl-tetrapeptide + H2O -> L-alanine-D-glutamate-meso-2,6-diaminoheptanedioate-D-alanine + 1,6-anhydrous-N-Acetylmuramate | cytosol | - | WP_043116953.1 | -
Murein D,D-endopeptidase (murein4px4p) (periplasm) | H2O + Two disacharide linked murein units, tetrapeptide corsslinked tetrapeptide (A2pm->D-ala) (middle of chain) -> Two linked disacharide tetrapeptide murein units (uncrosslinked, middle of chain) | periplasm | - | mepA or BOW06_RS11455 | -
Murein lytic transglycosylase (murein4p4p) (periplasm) | Two linked disacharide tetrapeptide murein units (uncrosslinked, middle of chain) -> 2 N-Acetyl-D-glucosamine(anhydrous)N-Acetylmuramyl-tetrapeptide | periplasm | - | WP_043118131.1 or BOW06_RS07445 or WP_052132161.1 or WP_052132293.1 or BOW06_RS09850 or mltB | -
Murein L,D-endopeptidase (murein5px3p) (periplasm) | H2O + Two disacharide linked murein units, pentapeptide corsslinked tripeptide (A2pm->A2pm) (middle of chain) -> Two linked disacharide pentapeptide and tripeptide murein units (uncrosslinked, middle of chain) | periplasm | - | WP_043115985.1 or WP_043116446.1 or WP_043118553.1 or BOW06_RS06890 or WP_078452917.1 | -
Murein lytic transglycosylase (murein4p3p) (periplasm) | Two linked disacharide tetrapeptide and tripeptide murein units (uncrosslinked, middle of chain) -> N-Acetyl-D-glucosamine(anhydrous)N-Acetylmuramyl-tripeptide + N-Acetyl-D-glucosamine(anhydrous)N-Acetylmuramyl-tetrapeptide | periplasm | - | WP_043118131.1 or BOW06_RS07445 or WP_052132161.1 or WP_052132293.1 or BOW06_RS09850 or mltB | -
N-Acetyl-D-glucosamine(anhydrous)N-Acetylmuramyl-tripeptide amidase (periplasm) | N-Acetyl-D-glucosamine(anhydrous)N-Acetylmuramyl-tripeptide + H2O -> L-alanine-D-glutamate-meso-2,6-diaminoheptanedioate + N-Acetyl-D-glucosamine(anhydrous)N-Acetylmuramic acid | periplasm | - | WP_078452622.1 | -
GlcNAc-anhMurNAc tripeptide transport in via proton symport (periplasm) | N-Acetyl-D-glucosamine(anhydrous)N-Acetylmuramyl-tripeptide [periplasm] + H+ [periplasm] -> N-Acetyl-D-glucosamine(anhydrous)N-Acetylmuramyl-tripeptide [cytosol] + H+ [cytosol] | several | - | WP_078464443.1 | -
N-Acetyl-D-glucosamine(anhydrous)N-Acetylmuramyl-tripeptide amidase | N-Acetyl-D-glucosamine(anhydrous)N-Acetylmuramyl-tripeptide + H2O -> L-alanine-D-glutamate-meso-2,6-diaminoheptanedioate + N-Acetyl-D-glucosamine(anhydrous)N-Acetylmuramic acid | cytosol | - | WP_043116953.1 | -
UDP-N-acetylmuramate:L-alanyl-gamma-D-glutamyl-meso-diaminopimelate ligase | L-alanine-D-glutamate-meso-2,6-diaminoheptanedioate + ATP + UDP-N-acetylmuramate -> ADP + H+ + Phosphate + UDP-N-acetylmuramoyl-L-alanyl-D-gamma-glutamyl-meso-2,6-diaminopimelate | cytosol | - | mpl | -
N-Acetyl-D-glucosamine(anhydrous)N-Acetylmuramyl-tripeptide beta -1,4-N-acetylglucosaminidase | N-Acetyl-D-glucosamine(anhydrous)N-Acetylmuramyl-tripeptide + H2O -> N-Acetyl-D-glucosamine + 1,6-anhydrous-N-Acetylmuramyl-tripeptide | cytosol | - | WP_043116838.1 or WP_043117562.1 | -
Anhydrous-N-Acetylmuramyl-tripeptide amidase | 1,6-anhydrous-N-Acetylmuramyl-tripeptide + H2O -> L-alanine-D-glutamate-meso-2,6-diaminoheptanedioate + 1,6-anhydrous-N-Acetylmuramate | cytosol | - | WP_043116953.1 | -
Murein lytic transglycosylase (murein3p3p) (periplasm) | Two linked disacharide tripeptide murein units (uncrosslinked, middle of chain) -> 2 N-Acetyl-D-glucosamine(anhydrous)N-Acetylmuramyl-tripeptide | periplasm | - | WP_043118131.1 or BOW06_RS07445 or WP_052132161.1 or WP_052132293.1 or BOW06_RS09850 or mltB | -

Genes: WP_043116953.1, WP_078452622.1, WP_043116838.1, WP_043117562.1, WP_078464443.1, BOW06_RS01030, mepA, BOW06_RS11455, WP_043115985.1, WP_043116446.1, WP_043118553.1, BOW06_RS06890, WP_078452917.1, WP_043118131.1, BOW06_RS07445, WP_052132161.1, WP_052132293.1, BOW06_RS09850, mltB, mpl